Quorum sensing - Erysipelothrix sp. HDW6C
KEGG pathway erd02024
Organism: Erysipelothrix sp. HDW6C (Prokaryotes > Bacteria > other Bacillota > Erysipelothrix)
The steps and any description are KEGG's general ones. This genome's genes are matched to them by orthology.
Class: Cellular Processes > Cellular community - prokaryotes

Quorum sensing (QS) is a regulatory system that allows bacteria to share information about cell density and adjust gene expression accordingly. All QS bacteria produce and release chemical signal molecules called autoinducers (AIs) that increase in concentration as a function of cell density. The most commonly studied AIs belong to one of the following three categories: acylated homoserine lactones, also referred to as AI-1, used by Gram-negative bacteria; peptide signals, used by Gram-positive bacteria; and AI-2, used by both Gram-negative and Gram-positive bacteria. QS can be divided into at least 4 steps: production of AIs by the bacterial cell; release of AIs, either actively or passively, into the surrounding environment; recognition of AIs by specific receptors; and leading to changes in gene regulation once they exceed a threshold concentration. The processes controlled by QS include virulence, competence, conjugation, antibiotic production, motility, sporulation, and biofilm formation.

Interactions and regulation (reference wiring, genes placed by orthology)
* Key: -> activation, -| inhibition, => induced expression, =| repressed expression, --- binding, -+- dissociation, ..> indirect effect, -/- lost interaction, ... state change.
* G7062_09450 [agrC] -> G7062_09445 [agrA] (phosphorylation)
* G7062_09445 [agrA] => G7062_09445 [agrA]; G7062_09450 [agrC]

Genes
* G7062_06790: glycosyltransferase family 2 protein [K12990; EC 2.4.1.-]
* G7062_11025: response regulator transcription factor [K07667]
* G7062_09450: GHKL domain-containing protein [K07706; EC 2.7.13.3]
* G7062_09445: response regulator transcription factor [K07707]
* G7062_05790: glutathione ABC transporter substrate-binding protein [K02035]
* G7062_09350: ABC transporter substrate-binding protein [K02035]
* G7062_05795: ABC transporter permease [K02033]
* G7062_09345: ABC transporter permease [K02033]
* G7062_05800: ABC transporter permease [K02034]
* G7062_09340: ABC transporter permease subunit [K02034]
* G7062_05810: ABC transporter ATP-binding protein [K02031]
* G7062_09330: ABC transporter ATP-binding protein [K02031]
* G7062_05805: ATP-binding cassette domain-containing protein [K02032]
* G7062_09335: ATP-binding cassette domain-containing protein [K02032]
* G7062_05985: helix-turn-helix transcriptional regulator [K20375]
* G7062_09315: helix-turn-helix transcriptional regulator [K20375]
* yidC (G7062_01730): membrane protein insertase YidC [K03217]
* G7062_08550: hypothetical protein [K02250]
* secE (G7062_00535): preprotein translocase subunit SecE [K03073]
* secG (G7062_03095): preprotein translocase subunit SecG [K03075]
* secY (G7062_05640): preprotein translocase subunit SecY [K03076]
* yajC (G7062_02630): preprotein translocase subunit YajC [K03210]
* secA (G7062_00675): preprotein translocase subunit SecA [K03070; EC 7.4.2.8]
* ftsY (G7062_07380): signal recognition particle-docking protein FtsY [K03110]
* ffh (G7062_08900): signal recognition particle protein [K03106; EC 3.6.5.4]
